MapMan bin: Protein homeostasis > ubiquitin-proteasome system > 26S proteasome > 19S regulatory particle > non-ATPase components
Species: Dioscorea dumetorum
Database: MapMan bin assignment (PLAZA 5.0)
Identifier: 19.2.5.2.2
Parent bin: Protein homeostasis > ubiquitin-proteasome system > 26S proteasome > 19S regulatory particle
Child terms with annotated genes: Protein homeostasis > ubiquitin-proteasome system > 26S proteasome > 19S regulatory particle > non-ATPase components > regulatory component RPN1 (1); Protein homeostasis > ubiquitin-proteasome system > 26S proteasome > 19S regulatory particle > non-ATPase components > regulatory component RPN11 (1); Protein homeostasis > ubiquitin-proteasome system > 26S proteasome > 19S regulatory particle > non-ATPase components > regulatory component RPN12 (1); Protein homeostasis > ubiquitin-proteasome system > 26S proteasome > 19S regulatory particle > non-ATPase components > regulatory component RPN13 (1); Protein homeostasis > ubiquitin-proteasome system > 26S proteasome > 19S regulatory particle > non-ATPase components > regulatory component RPN2 (2); Protein homeostasis > ubiquitin-proteasome system > 26S proteasome > 19S regulatory particle > non-ATPase components > regulatory component RPN3 (3); Protein homeostasis > ubiquitin-proteasome system > 26S proteasome > 19S regulatory particle > non-ATPase components > regulatory component RPN5 (1); Protein homeostasis > ubiquitin-proteasome system > 26S proteasome > 19S regulatory particle > non-ATPase components > regulatory component RPN6 (2); Protein homeostasis > ubiquitin-proteasome system > 26S proteasome > 19S regulatory particle > non-ATPase components > regulatory component RPN7 (2); Protein homeostasis > ubiquitin-proteasome system > 26S proteasome > 19S regulatory particle > non-ATPase components > regulatory component RPN8 (1); Protein homeostasis > ubiquitin-proteasome system > 26S proteasome > 19S regulatory particle > non-ATPase components > regulatory component RPN9 (3); Protein homeostasis > ubiquitin-proteasome system > 26S proteasome > 19S regulatory particle > non-ATPase components > regulatory component RPN10 (5)

Protein homeostasis > ubiquitin-proteasome system > 26S proteasome > 19S regulatory particle > non-ATPase components > regulatory component RPN1 (1):
DDU643G0059

Protein homeostasis > ubiquitin-proteasome system > 26S proteasome > 19S regulatory particle > non-ATPase components > regulatory component RPN11 (1):
- DDU743G0106

Protein homeostasis > ubiquitin-proteasome system > 26S proteasome > 19S regulatory particle > non-ATPase components > regulatory component RPN12 (1):
- DDU273G0044

Protein homeostasis > ubiquitin-proteasome system > 26S proteasome > 19S regulatory particle > non-ATPase components > regulatory component RPN13 (1):
- DDU506G0349

Protein homeostasis > ubiquitin-proteasome system > 26S proteasome > 19S regulatory particle > non-ATPase components > regulatory component RPN2 (2):
- DDU164G0007
- DDU424G0010

Protein homeostasis > ubiquitin-proteasome system > 26S proteasome > 19S regulatory particle > non-ATPase components > regulatory component RPN3 (3):
- DDU002G0466
- DDU422G0015
- DDU681G0230

Protein homeostasis > ubiquitin-proteasome system > 26S proteasome > 19S regulatory particle > non-ATPase components > regulatory component RPN5 (1):
- DDU613G0668

Protein homeostasis > ubiquitin-proteasome system > 26S proteasome > 19S regulatory particle > non-ATPase components > regulatory component RPN6 (2):
DDU256G0229 DDU874G0013

Protein homeostasis > ubiquitin-proteasome system > 26S proteasome > 19S regulatory particle > non-ATPase components > regulatory component RPN7 (2):
DDU879G0274, DDU695G0023

Protein homeostasis > ubiquitin-proteasome system > 26S proteasome > 19S regulatory particle > non-ATPase components > regulatory component RPN8 (1):
DDU743G0097

Protein homeostasis > ubiquitin-proteasome system > 26S proteasome > 19S regulatory particle > non-ATPase components > regulatory component RPN9 (3):
DDU681G0281, DDU002G0275, DDU734G0016

Protein homeostasis > ubiquitin-proteasome system > 26S proteasome > 19S regulatory particle > non-ATPase components > regulatory component RPN10 (5):
DDU233G0010, DDU421G0094, DDU233G0009, DDU421G0001, DDU273G0088
